# Phytohormone action > ethylene > perception and signal transduction > receptor regulatory factor (RTE/RTH)

Organism: Sorghum bicolor
Source: MapMan bin assignment (PLAZA 5.0)

Genes assigned to this bin (3):
- LOC8081240 (protein RTE1-HOMOLOG)
- LOC110430341 (protein REVERSION-TO-ETHYLENE SENSITIVITY1-like)
- LOC8059174 (protein REVERSION-TO-ETHYLENE SENSITIVITY1)

Identifier: 11.5.2.2
Parent bin: Phytohormone action > ethylene > perception and signal transduction
